Organism: Bartonella clarridgeiae 73. Proteins placed by automatic annotation (unreviewed entries).

Sub-pathway: chorismate from D-erythrose 4-phosphate and phosphoenolpyruvate
Step 3 of 7: 3-dehydroquinate dehydratase (EC 4.2.1.10). Genes: aroQ (BARCL_0134, E6YG27)
  3-dehydroquinate = 3-dehydroshikimate + H2O [RHEA:21096]
Step 6 of 7: 3-phosphoshikimate 1-carboxyvinyltransferase (EC 2.5.1.19). Genes: aroA (BARCL_0103, E6YFZ6)
  3-phosphoshikimate + phosphoenolpyruvate = 5-O-(1-carboxyvinyl)-3-phosphoshikimate + phosphate [RHEA:21256]
Step 7 of 7: chorismate synthase (EC 4.2.3.5). Genes: BARCL_0427 (E6YGX0)
  5-O-(1-carboxyvinyl)-3-phosphoshikimate = chorismate + phosphate [RHEA:21020]

Pathway: chorismate biosynthesis (metabolic intermediate biosynthesis) in Bartonella clarridgeiae 73.
